Organism: Crypturellus soui. Proteins placed by automatic annotation (unreviewed entries).

Member: tRNA 4-demethylwyosine synthase (AdoMet-dependent) (EC 4.1.3.44). Genes: Tyw1 (CRYSOU_R14439, A0A7K4KTR8)
  N(1)-methylguanosine(37) in tRNA(Phe) + pyruvate + S-adenosyl-L-methionine = 4-demethylwyosine(37) in tRNA(Phe) + 5'-deoxyadenosine + L-methionine + CO2 + H2O [RHEA:36347]
Member: tRNA(Phe) 7-[(3-amino-3-carboxypropyl)-4-demethylwyosine(37)-N(4)]-methyltransferase (EC 2.1.1.282). Genes: Tyw3 (CRYSOU_R05718, A0A7K4KP34)
  4-demethyl-7-[(3S)-3-amino-3-carboxypropyl]wyosine(37) in tRNA(Phe) + S-adenosyl-L-methionine = 7-[(3S)-3-amino-3-carboxypropyl]wyosine(37) in tRNA(Phe) + S-adenosyl-L-homocysteine + H(+) [RHEA:36635]
Member: tRNA(Phe) [7-(3-amino-3-carboxypropyl)wyosine(37)-O]-methyltransferase (EC 2.1.1.290); tRNA(Phe) {7-[3-amino-3-(methoxycarbonyl)propyl]wyosine(37)-N}-methoxycarbonyltransferase (EC 2.3.1.231). Genes: Lcmt2 (CRYSOU_R07283, A0A7K4JZA6)
  7-[(3S)-3-amino-3-carboxypropyl]wyosine(37) in tRNA(Phe) + S-adenosyl-L-methionine = 7-[(3S)-(3-amino-3-methoxycarbonyl)propyl]wyosine(37) in tRNA(Phe) + S-adenosyl-L-homocysteine [RHEA:36903]
  7-[(3S)-(3-amino-3-methoxycarbonyl)propyl]wyosine(37) in tRNA(Phe) + S-adenosyl-L-methionine + CO2 = wybutosine(37) in tRNA(Phe) + S-adenosyl-L-homocysteine + 2 H(+) [RHEA:37119]

Pathway: wybutosine-tRNA(Phe) biosynthesis (trna modification) in Crypturellus soui.
